One subsystem of EMBL GEMs Desulfovibrio fructosivorans JJ, a genome-scale metabolic model of Desulfovibrio fructosivorans JJ: 113 reactions and 15 genes.
The model file names no subsystems; reactions are grouped by the subsystem or pathway that their identifiers have in BiGG, VMH, KEGG or MetaCyc, so a group may be only a fragment of its pathway.

1. Acyl-(acyl carrier protein):phosphate acyltransferase (C12:0)
   Dodecanoyl-ACP (n-C12:0ACP) + H+ + Phosphate => Acyl carrier protein + Dodecanoly-phosphate (n-C12:0)  (cytosol)
   Genes: WP_005990827.1

2. Acyl-phosphate:glycerol-3-phosphate acyltransferase (C12:0)
   Dodecanoly-phosphate (n-C12:0) + Glycerol 3-phosphate => 1-dodecanoyl-sn-glycerol 3-phosphate + H+ + Phosphate  (cytosol)
   Genes: WP_043794962.1

3. 1-tetradecanoyl-sn-glycerol 3-phosphate O-acyltransferase (n-C12:0), EC 2.3.1.51
   1-dodecanoyl-sn-glycerol 3-phosphate + Dodecanoyl-ACP (n-C12:0ACP) => Acyl carrier protein + 1,2-didodecanoyl-sn-glycerol 3-phosphate  (cytosol)
   Genes: WP_043794650.1

4. CDP-diacylglycerol synthetase (n-C12:0), EC 2.7.7.41
   CTP + H+ + 1,2-didodecanoyl-sn-glycerol 3-phosphate => CDP-1,2-didodecanoylglycerol + Diphosphate  (cytosol)
   Genes: WP_005990875.1 or WP_005995192.1

5. Phosphatidylglycerol synthase (n-C12:0), EC 2.7.8.5
   CDP-1,2-didodecanoylglycerol + Glycerol 3-phosphate => CMP + H+ + Phosphatidylglycerophosphate (didodecanoyl, n-C12:0)  (cytosol)
   Genes: WP_005990370.1

6. Phosphatidylglycerol phosphate phosphatase (n-C14:0), EC 3.1.3.27
   H2O + Phosphatidylglycerophosphate (didodecanoyl, n-C12:0) => Phosphatidylglycerol (didodecanoyl, n-C12:0) + Phosphate  (cytosol)
   Genes: WP_005995879.1

7. Phosphatidylserine syntase (n-C12:0), EC 2.7.8.8
   CDP-1,2-didodecanoylglycerol + L-Serine => CMP + H+ + Phosphatidylserine (didodecanoyl, n-C12:0)  (cytosol)
   Genes: WP_043795366.1

8. Phosphatidylserine decarboxylase (n-C12:0), EC 4.1.1.65
   H+ + Phosphatidylserine (didodecanoyl, n-C12:0) => CO2 + Phosphatidylethanolamine (didodecanoyl, n-C12:0)  (cytosol)
   Genes: WP_005996905.1

9. Acylphosphatase (C12:0)
   Dodecanoly-phosphate (n-C12:0) + H2O => Dodecanoate (n-C12:0) + 2 H+ + Phosphate  (cytosol)
   Genes: WP_005990948.1

10. Acyl-(acyl carrier protein):phosphate acyltransferase (C14:0)
   H+ + Myristoyl-ACP (n-C14:0ACP) + Phosphate => Acyl carrier protein + Tetradecanoyl-phosphate (n-C14:0)  (cytosol)
   Genes: WP_005990827.1

11. Acyl-phosphate:glycerol-3-phosphate acyltransferase (C14:0)
   Glycerol 3-phosphate + Tetradecanoyl-phosphate (n-C14:0) => 1-tetradecanoyl-sn-glycerol 3-phosphate + H+ + Phosphate  (cytosol)
   Genes: WP_043794962.1

12. 1-tetradecanoyl-sn-glycerol 3-phosphate O-acyltransferase (n-C14:0), EC 2.3.1.51
   1-tetradecanoyl-sn-glycerol 3-phosphate + Myristoyl-ACP (n-C14:0ACP) => Acyl carrier protein + 1,2-ditetradecanoyl-sn-glycerol 3-phosphate  (cytosol)
   Genes: WP_043794650.1

13. CDP-diacylglycerol synthetase (n-C14:0), EC 2.7.7.41
   CTP + H+ + 1,2-ditetradecanoyl-sn-glycerol 3-phosphate => CDP-1,2-ditetradecanoylglycerol + Diphosphate  (cytosol)
   Genes: WP_005990875.1 or WP_005995192.1

14. Phosphatidylglycerol synthase (n-C14:0)
   CDP-1,2-ditetradecanoylglycerol + Glycerol 3-phosphate => CMP + H+ + Phosphatidylglycerophosphate (ditetradecanoyl, n-C14:0)  (cytosol)
   Genes: WP_005990370.1

15. Phosphatidylglycerol phosphate phosphatase (n-C14:0)
   H2O + Phosphatidylglycerophosphate (ditetradecanoyl, n-C14:0) => Phosphatidylglycerol (ditetradecanoyl, n-C14:0) + Phosphate  (cytosol)
   Genes: WP_005995879.1

16. Phosphatidylserine syntase (n-C14:0)
   CDP-1,2-ditetradecanoylglycerol + L-Serine => CMP + H+ + Phosphatidylserine (ditetradecanoyl, n-C14:0)  (cytosol)
   Genes: WP_043795366.1

17. Phosphatidylserine decarboxylase (n-C14:0)
   H+ + Phosphatidylserine (ditetradecanoyl, n-C14:0) => CO2 + Phosphatidylethanolamine (ditetradecanoyl, n-C14:0)  (cytosol)
   Genes: WP_005996905.1

18. Acylphosphatase (C14:0)
   H2O + Tetradecanoyl-phosphate (n-C14:0) => 2 H+ + Phosphate + Tetradecanoate (n-C14:0)  (cytosol)
   Genes: WP_005990948.1

19. Acyl-(acyl carrier protein):phosphate acyltransferase (C14:1)
   H+ + Phosphate + Cis-tetradec-7-enoyl-[acyl-carrier protein] (n-C14:1) => Acyl carrier protein + Tetradecanoyl-phosphate (n-C14:1)  (cytosol)
   Genes: WP_005990827.1

20. Acyl-phosphate:glycerol-3-phosphate acyltransferase (C14:1)
   Glycerol 3-phosphate + Tetradecanoyl-phosphate (n-C14:1) => 1-tetradec-7-enoyl-sn-glycerol 3-phosphate + H+ + Phosphate  (cytosol)
   Genes: WP_043794962.1

21. 1-tetradec-7-enoyl-sn-glycerol 3-phosphate O-acyltransferase (n-C14:1), EC 2.3.1.51
   1-tetradec-7-enoyl-sn-glycerol 3-phosphate + Cis-tetradec-7-enoyl-[acyl-carrier protein] (n-C14:1) => Acyl carrier protein + 1,2-ditetradec-7-enoyl-sn-glycerol 3-phosphate  (cytosol)
   Genes: WP_043794650.1

22. CDP-diacylglycerol synthetase (n-C14:1), EC 2.7.7.41
   CTP + H+ + 1,2-ditetradec-7-enoyl-sn-glycerol 3-phosphate => CDP-1,2-ditetradec-7-enoylglycerol + Diphosphate  (cytosol)
   Genes: WP_005990875.1

23. Phosphatidylglycerol synthase (n-C14:1)
   CDP-1,2-ditetradec-7-enoylglycerol + Glycerol 3-phosphate => CMP + H+ + Phosphatidylglycerophosphate (ditetradec-7-enoyl, n-C14:1)  (cytosol)
   Genes: WP_005990370.1

24. Phosphatidylglycerol phosphate phosphatase (n-C14:1)
   H2O + Phosphatidylglycerophosphate (ditetradec-7-enoyl, n-C14:1) => Phosphatidylglycerol (ditetradec-7-enoyl, n-C14:1) + Phosphate  (cytosol)
   Genes: WP_005995879.1

25. Phosphatidylserine syntase (n-C14:1)
   CDP-1,2-ditetradec-7-enoylglycerol + L-Serine => CMP + H+ + Phosphatidylserine (ditetradec-7-enoyl, n-C14:1)  (cytosol)
   Genes: WP_043795366.1

26. Phosphatidylserine decarboxylase (n-C14:1)
   H+ + Phosphatidylserine (ditetradec-7-enoyl, n-C14:1) => CO2 + Phosphatidylethanolamine (ditetradec-7-enoyl, n-C14:1)  (cytosol)
   Genes: WP_005996905.1

27. Acyl-(acyl carrier protein):phosphate acyltransferase (C16:0)
   H+ + Palmitoyl-ACP (n-C16:0ACP) + Phosphate => Acyl carrier protein + Hexadecanoyl-phosphate (n-C16:0)  (cytosol)
   Genes: WP_005990827.1

28. Acyl-phosphate:glycerol-3-phosphate acyltransferase (C16:0)
   Glycerol 3-phosphate + Hexadecanoyl-phosphate (n-C16:0) => 1-hexadecanoyl-sn-glycerol 3-phosphate + H+ + Phosphate  (cytosol)
   Genes: WP_043794962.1

29. 1-hexadecanoyl-sn-glycerol 3-phosphate O-acyltransferase (n-C16:0), EC 2.3.1.51
   1-hexadecanoyl-sn-glycerol 3-phosphate + Palmitoyl-ACP (n-C16:0ACP) => Acyl carrier protein + 1,2-dihexadecanoyl-sn-glycerol 3-phosphate  (cytosol)
   Genes: WP_043794650.1

30. CDP-diacylglycerol synthetase (n-C16:0), EC 2.7.7.41
   CTP + H+ + 1,2-dihexadecanoyl-sn-glycerol 3-phosphate => CDP-1,2-dihexadecanoylglycerol + Diphosphate  (cytosol)
   Genes: WP_005990875.1 or WP_005995192.1

31. Phosphatidylglycerol synthase (n-C16:0), EC 2.7.8.5
   CDP-1,2-dihexadecanoylglycerol + Glycerol 3-phosphate => CMP + H+ + Phosphatidylglycerophosphate (dihexadecanoyl, n-C16:0)  (cytosol)
   Genes: WP_005990370.1

32. Phosphatidylglycerol phosphate phosphatase (n-C16:0), EC 3.1.3.27
   H2O + Phosphatidylglycerophosphate (dihexadecanoyl, n-C16:0) => Phosphatidylglycerol (dihexadecanoyl, n-C16:0) + Phosphate  (cytosol)
   Genes: WP_005995879.1

33. Phosphatidylserine syntase (n-C16:0), EC 2.7.8.8
   CDP-1,2-dihexadecanoylglycerol + L-Serine => CMP + H+ + Phosphatidylserine (dihexadecanoyl, n-C16:0)  (cytosol)
   Genes: WP_043795366.1

34. Phosphatidylserine decarboxylase (n-C16:0), EC 4.1.1.65
   H+ + Phosphatidylserine (dihexadecanoyl, n-C16:0) => CO2 + Phosphatidylethanolamine (dihexadecanoyl, n-C16:0)  (cytosol)
   Genes: WP_005996905.1

35. Acylphosphatase (C16:0)
   H2O + Hexadecanoyl-phosphate (n-C16:0) => 2 H+ + Hexadecanoate (n-C16:0) + Phosphate  (cytosol)
   Genes: WP_005990948.1

36. Acyl-(acyl carrier protein):phosphate acyltransferase (C16:1)
   H+ + Cis-hexadec-9-enoyl-[acyl-carrier protein] (n-C16:1) + Phosphate => Acyl carrier protein + Hexadecanoyl-phosphate (n-C16:1)  (cytosol)
   Genes: WP_005990827.1

37. Acyl-phosphate:glycerol-3-phosphate acyltransferase (C16:1)
   Glycerol 3-phosphate + Hexadecanoyl-phosphate (n-C16:1) => 1-hexadec-9-enoyl-sn-glycerol 3-phosphate + H+ + Phosphate  (cytosol)
   Genes: WP_043794962.1

38. 1-hexadec-7-enoyl-sn-glycerol 3-phosphate O-acyltransferase (n-C16:1), EC 2.3.1.51
   1-hexadec-9-enoyl-sn-glycerol 3-phosphate + Cis-hexadec-9-enoyl-[acyl-carrier protein] (n-C16:1) => Acyl carrier protein + 1,2-dihexadec-9-enoyl-sn-glycerol 3-phosphate  (cytosol)
   Genes: WP_043794650.1

39. CDP-diacylglycerol synthetase (n-C16:1), EC 2.7.7.41
   CTP + H+ + 1,2-dihexadec-9-enoyl-sn-glycerol 3-phosphate => CDP-1,2-dihexadec-9-enoylglycerol + Diphosphate  (cytosol)
   Genes: WP_005990875.1 or WP_005995192.1

40. Phosphatidylglycerol synthase (n-C16:1), EC 2.7.8.5
   CDP-1,2-dihexadec-9-enoylglycerol + Glycerol 3-phosphate => CMP + H+ + Phosphatidylglycerophosphate (dihexadec-9-enoyl, n-C16:1)  (cytosol)
   Genes: WP_005990370.1

41. Phosphatidylglycerol phosphate phosphatase (n-C16:1), EC 3.1.3.27
   H2O + Phosphatidylglycerophosphate (dihexadec-9-enoyl, n-C16:1) => Phosphatidylglycerol (dihexadec-9-enoyl, n-C16:1) + Phosphate  (cytosol)
   Genes: WP_005995879.1

42. Phosphatidylserine syntase (n-C16:1), EC 2.7.8.8
   CDP-1,2-dihexadec-9-enoylglycerol + L-Serine => CMP + H+ + Phosphatidylserine (dihexadec-9-enoyl, n-C16:1)  (cytosol)
   Genes: WP_043795366.1

43. Phosphatidylserine decarboxylase (n-C16:1), EC 4.1.1.65
   H+ + Phosphatidylserine (dihexadec-9-enoyl, n-C16:1) => CO2 + Phosphatidylethanolamine (dihexadec-9enoyl, n-C16:1)  (cytosol)
   Genes: WP_005996905.1

44. Acylphosphatase (C16:1)
   H2O + Hexadecanoyl-phosphate (n-C16:1) => 2 H+ + Hexadecenoate (n-C16:1) + Phosphate  (cytosol)
   Genes: WP_005990948.1

45. Acyl-(acyl carrier protein):phosphate acyltransferase (C18:0)
   H+ + Octadecanoyl-ACP (n-C18:0ACP) + Phosphate => Acyl carrier protein + Octadecanoyl-phosphate (n-C18:0)  (cytosol)
   Genes: WP_005990827.1

46. Acyl-phosphate:glycerol-3-phosphate acyltransferase (C18:0)
   Glycerol 3-phosphate + Octadecanoyl-phosphate (n-C18:0) => 1-octadecanoyl-sn-glycerol 3-phosphate + H+ + Phosphate  (cytosol)
   Genes: WP_043794962.1

47. 1-octadecanoyl-sn-glycerol 3-phosphate O-acyltransferase (n-C18:0), EC 2.3.1.51
   1-octadecanoyl-sn-glycerol 3-phosphate + Octadecanoyl-ACP (n-C18:0ACP) => Acyl carrier protein + 1,2-dioctadecanoyl-sn-glycerol 3-phosphate  (cytosol)
   Genes: WP_043794650.1

48. CDP-diacylglycerol synthetase (n-C18:0), EC 2.7.7.41
   CTP + H+ + 1,2-dioctadecanoyl-sn-glycerol 3-phosphate => CDP-1,2-dioctadecanoylglycerol + Diphosphate  (cytosol)
   Genes: WP_005990875.1 or WP_005995192.1

49. Phosphatidylglycerol synthase (n-C18:0), EC 2.7.8.5
   CDP-1,2-dioctadecanoylglycerol + Glycerol 3-phosphate => CMP + H+ + Phosphatidylglycerophosphate (dioctadecanoyl, n-C18:0)  (cytosol)
   Genes: WP_005990370.1

50. Phosphatidylglycerol phosphate phosphatase (n-C18:0), EC 3.1.3.27
   H2O + Phosphatidylglycerophosphate (dioctadecanoyl, n-C18:0) => Phosphatidylglycerol (dioctadecanoyl, n-C18:0) + Phosphate  (cytosol)
   Genes: WP_005995879.1

51. Phosphatidylserine syntase (n-C18:0), EC 2.7.8.8
   CDP-1,2-dioctadecanoylglycerol + L-Serine => CMP + H+ + Phosphatidylserine (dioctadecanoyl, n-C18:0)  (cytosol)
   Genes: WP_043795366.1

52. Phosphatidylserine decarboxylase (n-C18:0), EC 4.1.1.65
   H+ + Phosphatidylserine (dioctadecanoyl, n-C18:0) => CO2 + Phosphatidylethanolamine (dioctadecanoyl, n-C18:0)  (cytosol)
   Genes: WP_005996905.1

53. Acyl-(acyl carrier protein):phosphate acyltransferase (C18:1)
   H+ + Cis-octadec-11-enoyl-[acyl-carrier protein] (n-C18:1) + Phosphate => Acyl carrier protein + Octadecanoyl-phosphate (n-C18:1)  (cytosol)
   Genes: WP_005990827.1

54. Acyl-phosphate:glycerol-3-phosphate acyltransferase (C18:1)
   Glycerol 3-phosphate + Octadecanoyl-phosphate (n-C18:1) => 1-octadec-11-enoyl-sn-glycerol 3-phosphate + H+ + Phosphate  (cytosol)
   Genes: WP_043794962.1

55. 1-octadec-7-enoyl-sn-glycerol 3-phosphate O-acyltransferase (n-C18:1), EC 2.3.1.51
   1-octadec-11-enoyl-sn-glycerol 3-phosphate + Cis-octadec-11-enoyl-[acyl-carrier protein] (n-C18:1) => Acyl carrier protein + 1,2-dioctadec-11-enoyl-sn-glycerol 3-phosphate  (cytosol)
   Genes: WP_043794650.1

56. CDP-diacylglycerol synthetase (n-C18:1), EC 2.7.7.41
   CTP + H+ + 1,2-dioctadec-11-enoyl-sn-glycerol 3-phosphate => CDP-1,2-dioctadec-11-enoylglycerol + Diphosphate  (cytosol)
   Genes: WP_005990875.1 or WP_005995192.1

57. Phosphatidylglycerol synthase (n-C18:1), EC 2.7.8.5
   CDP-1,2-dioctadec-11-enoylglycerol + Glycerol 3-phosphate => CMP + H+ + Phosphatidylglycerophosphate (dioctadec-11-enoyl, n-C18:1)  (cytosol)
   Genes: WP_005990370.1

58. Phosphatidylglycerol phosphate phosphatase (n-C18:1), EC 3.1.3.27
   H2O + Phosphatidylglycerophosphate (dioctadec-11-enoyl, n-C18:1) => Phosphatidylglycerol (dioctadec-11-enoyl, n-C18:1) + Phosphate  (cytosol)
   Genes: WP_005995879.1

59. Phosphatidylserine syntase (n-C18:1), EC 2.7.8.8
   CDP-1,2-dioctadec-11-enoylglycerol + L-Serine => CMP + H+ + Phosphatidylserine (dioctadec-11-enoyl, n-C18:1)  (cytosol)
   Genes: WP_043795366.1

60. Phosphatidylserine decarboxylase (n-C18:1), EC 4.1.1.65
   H+ + Phosphatidylserine (dioctadec-11-enoyl, n-C18:1) => CO2 + Phosphatidylethanolamine (dioctadec-11-enoyl, n-C18:1)  (cytosol)
   Genes: WP_005996905.1

61. Acylphosphatase (C18:1)
   H2O + Octadecanoyl-phosphate (n-C18:1) => 2 H+ + Octadecenoate (n-C18:1) + Phosphate  (cytosol)
   Genes: WP_005990948.1

62. Glycerophosphodiester phosphodiesterase (Glycerophosphoethanolamine), EC 3.1.4.46
   Sn-Glycero-3-phosphoethanolamine + H2O => Ethanolamine + Glycerol 3-phosphate + H+  (cytosol)
   Genes: WP_005993379.1

63. Glycerol-3-phosphate dehydrogenase (NAD), EC 1.1.1.94
   Glycerol 3-phosphate + Nicotinamide adenine dinucleotide <=> Dihydroxyacetone phosphate + H+ + Nicotinamide adenine dinucleotide - reduced  (cytosol)
   Genes: WP_005994571.1 or WP_005996264.1

64. Phosphatidylglycerol phosphate phosphatase (periplasm, n-C14:0), EC 3.1.3.27
   H2O + Phosphatidylglycerophosphate (didodecanoyl, n-C12:0) => Phosphatidylglycerol (didodecanoyl, n-C12:0) + Phosphate  (periplasm)
   Genes: WP_005995879.1

65. Cardiolipin synthase (periplasmic, n-C12:0)
   2 Phosphatidylglycerol (didodecanoyl, n-C12:0) <=> Cardiolipin (tetradodecanoyl, n-C12:0) + Glycerol  (periplasm)
   Genes: WP_005995333.1

66. Cardiolipin hydrolase (periplasm, n-C12:0)
   Cardiolipin (tetradodecanoyl, n-C12:0) + H2O => H+ + 1,2-didodecanoyl-sn-glycerol 3-phosphate + Phosphatidylglycerol (didodecanoyl, n-C12:0)  (periplasm)

67. Phospholipase A2 (phosphatidate, n-C12:0) (periplasm), EC 3.1.1.4
   H2O + 1,2-didodecanoyl-sn-glycerol 3-phosphate => 1-dodecanoyl-sn-glycerol 3-phosphate + Dodecanoate (n-C12:0) + H+  (periplasm)

68. Lysophospholipase L1 (2-acylglycerophosphotidate, n-C12:0) (periplasm), EC 3.1.1.5
   1-dodecanoyl-sn-glycerol 3-phosphate + H2O => Dodecanoate (n-C12:0) + Glycerol 3-phosphate + H+  (periplasm)
   Genes: WP_005996285.1

69. Cardiolipin synthase (periplasmic, n-C16:0)
   2 Phosphatidylglycerol (dihexadecanoyl, n-C16:0) <=> Cardiolipin (tetrahexadecanoyl, n-C16:0) + Glycerol  (periplasm)
   Genes: WP_005995333.1

70. Cardiolipin hydrolase (periplasm, n-C16:0)
   Cardiolipin (tetrahexadecanoyl, n-C16:0) + H2O => H+ + 1,2-dihexadecanoyl-sn-glycerol 3-phosphate + Phosphatidylglycerol (dihexadecanoyl, n-C16:0)  (periplasm)

71. Phospholipase A2 (phosphatidate, n-C16:0) (periplasm), EC 3.1.1.4
   H2O + 1,2-dihexadecanoyl-sn-glycerol 3-phosphate => 1-hexadecanoyl-sn-glycerol 3-phosphate + H+ + Hexadecanoate (n-C16:0)  (periplasm)

72. Lysophospholipase L1 (2-acylglycerophosphotidate, n-C16:0) (periplasm), EC 3.1.1.5
   1-hexadecanoyl-sn-glycerol 3-phosphate + H2O => Glycerol 3-phosphate + H+ + Hexadecanoate (n-C16:0)  (periplasm)
   Genes: WP_005996285.1

73. Cardiolipin synthase (periplasmic, n-C16:1)
   2 Phosphatidylglycerol (dihexadec-9-enoyl, n-C16:1) <=> Cardiolipin (tetrahexadec-9-enoyl, n-C16:1) + Glycerol  (periplasm)
   Genes: WP_005995333.1

74. Cardiolipin hydrolase (periplasm, n-C16:1)
   Cardiolipin (tetrahexadec-9-enoyl, n-C16:1) + H2O => H+ + 1,2-dihexadec-9-enoyl-sn-glycerol 3-phosphate + Phosphatidylglycerol (dihexadec-9-enoyl, n-C16:1)  (periplasm)

75. Phospholipase A2 (phosphatidate, n-C16:1) (periplasm)
   H2O + 1,2-dihexadec-9-enoyl-sn-glycerol 3-phosphate => 1-hexadec-9-enoyl-sn-glycerol 3-phosphate + H+ + Hexadecenoate (n-C16:1)  (periplasm)

76. Lysophospholipase L1 (2-acylglycerophosphotidate, n-C16:1) (periplasm)
   1-hexadec-9-enoyl-sn-glycerol 3-phosphate + H2O => Glycerol 3-phosphate + H+ + Hexadecenoate (n-C16:1)  (periplasm)
   Genes: WP_005996285.1

77. Cardiolipin synthase (periplasmic, n-C18:0)
   2 Phosphatidylglycerol (dioctadecanoyl, n-C18:0) <=> Cardiolipin (tetraoctadecanoyl, n-C18:0) + Glycerol  (periplasm)
   Genes: WP_005995333.1

78. Cardiolipin hydrolase (periplasm, n-C18:0)
   Cardiolipin (tetraoctadecanoyl, n-C18:0) + H2O => H+ + 1,2-dioctadecanoyl-sn-glycerol 3-phosphate + Phosphatidylglycerol (dioctadecanoyl, n-C18:0)  (periplasm)

79. Phospholipase A2 (phosphatidate, n-C18:0) (periplasm), EC 3.1.1.4
   H2O + 1,2-dioctadecanoyl-sn-glycerol 3-phosphate => 1-octadecanoyl-sn-glycerol 3-phosphate + H+ + Octadecanoate (n-C18:0)  (periplasm)

80. Lysophospholipase L1 (2-acylglycerophosphotidate, n-C18:0) (periplasm), EC 3.1.1.5
   1-octadecanoyl-sn-glycerol 3-phosphate + H2O => Glycerol 3-phosphate + H+ + Octadecanoate (n-C18:0)  (periplasm)
   Genes: WP_005996285.1

81. Cardiolipin synthase (periplasmic, n-C18:1)
   2 Phosphatidylglycerol (dioctadec-11-enoyl, n-C18:1) <=> Cardiolipin (tetraoctadec-11-enoyl, n-C18:1) + Glycerol  (periplasm)
   Genes: WP_005995333.1

82. Cardiolipin hydrolase (periplasm, n-C18:1)
   Cardiolipin (tetraoctadec-11-enoyl, n-C18:1) + H2O => H+ + 1,2-dioctadec-11-enoyl-sn-glycerol 3-phosphate + Phosphatidylglycerol (dioctadec-11-enoyl, n-C18:1)  (periplasm)

83. Phospholipase A2 (phosphatidate, n-C18:1) (periplasm)
   H2O + 1,2-dioctadec-11-enoyl-sn-glycerol 3-phosphate => 1-octadec-11-enoyl-sn-glycerol 3-phosphate + H+ + Octadecenoate (n-C18:1)  (periplasm)

84. Lysophospholipase L1 (2-acylglycerophosphotidate, n-C18:1) (periplasm)
   1-octadec-11-enoyl-sn-glycerol 3-phosphate + H2O => Glycerol 3-phosphate + H+ + Octadecenoate (n-C18:1)  (periplasm)
   Genes: WP_005996285.1

85. Phosphatidylglycerol phosphate phosphatase (periplasm, n-C14:0)
   H2O + Phosphatidylglycerophosphate (ditetradecanoyl, n-C14:0) => Phosphatidylglycerol (ditetradecanoyl, n-C14:0) + Phosphate  (periplasm)
   Genes: WP_005995879.1

86. Phospholipase A2 (phosphatidylglycerol, n-C14:0) (periplasm)
   H2O + Phosphatidylglycerol (ditetradecanoyl, n-C14:0) => 1-Acyl-sn-glycero-3-phosphoglycerol (n-C14:0) + H+ + Tetradecanoate (n-C14:0)  (periplasm)

87. Lysophospholipase L1 (2-acylglycerophosphoglycerol, n-C14:0) (periplasm)
   1-Acyl-sn-glycero-3-phosphoglycerol (n-C14:0) + H2O => Glycerophosphoglycerol + H+ + Tetradecanoate (n-C14:0)  (periplasm)
   Genes: WP_005996285.1

88. Glycerophosphodiester phosphodiesterase (Glycerophosphoglycerol), EC 3.1.4.46
   Glycerophosphoglycerol + H2O => Glycerol + Glycerol 3-phosphate + H+  (periplasm)

89. Phosphatidylglycerol phosphate phosphatase (periplasm, n-C14:1)
   H2O + Phosphatidylglycerophosphate (ditetradec-7-enoyl, n-C14:1) => Phosphatidylglycerol (ditetradec-7-enoyl, n-C14:1) + Phosphate  (periplasm)
   Genes: WP_005995879.1

90. Phospholipase A2 (phosphatidylglycerol, n-C14:1) (periplasm)
   H2O + Phosphatidylglycerol (ditetradec-7-enoyl, n-C14:1) => 1-Acyl-sn-glycero-3-phosphoglycerol (n-C14:1) + H+ + Tetradecenoate (n-C14:1)  (periplasm)

91. Lysophospholipase L1 (2-acylglycerophosphoglycerol, n-C14:1) (periplasm)
   1-Acyl-sn-glycero-3-phosphoglycerol (n-C14:1) + H2O => Glycerophosphoglycerol + H+ + Tetradecenoate (n-C14:1)  (periplasm)
   Genes: WP_005996285.1

92. Phosphatidylglycerol phosphate phosphatase (periplasm, n-C16:0), EC 3.1.3.27
   H2O + Phosphatidylglycerophosphate (dihexadecanoyl, n-C16:0) => Phosphatidylglycerol (dihexadecanoyl, n-C16:0) + Phosphate  (periplasm)
   Genes: WP_005995879.1

93. Phosphatidylglycerol phosphate phosphatase (periplasm, n-C16:1), EC 3.1.3.27
   H2O + Phosphatidylglycerophosphate (dihexadec-9-enoyl, n-C16:1) => Phosphatidylglycerol (dihexadec-9-enoyl, n-C16:1) + Phosphate  (periplasm)
   Genes: WP_005995879.1

94. Phosphatidylglycerol phosphate phosphatase (periplasm, n-C18:0), EC 3.1.3.27
   H2O + Phosphatidylglycerophosphate (dioctadecanoyl, n-C18:0) => Phosphatidylglycerol (dioctadecanoyl, n-C18:0) + Phosphate  (periplasm)
   Genes: WP_005995879.1

95. Phosphatidylglycerol phosphate phosphatase (periplasm, n-C18:1), EC 3.1.3.27
   H2O + Phosphatidylglycerophosphate (dioctadec-11-enoyl, n-C18:1) => Phosphatidylglycerol (dioctadec-11-enoyl, n-C18:1) + Phosphate  (periplasm)
   Genes: WP_005995879.1

96. Phospholipase A2 (phosphatidate, n-C14:0) (periplasm), EC 3.1.1.4
   H2O + 1,2-ditetradecanoyl-sn-glycerol 3-phosphate => 1-tetradecanoyl-sn-glycerol 3-phosphate + H+ + Tetradecanoate (n-C14:0)  (periplasm)

97. Lysophospholipase L1 (2-acylglycerophosphotidate, n-C14:0) (periplasm), EC 3.1.1.5
   1-tetradecanoyl-sn-glycerol 3-phosphate + H2O => Glycerol 3-phosphate + H+ + Tetradecanoate (n-C14:0)  (periplasm)
   Genes: WP_005996285.1

98. Phospholipase A2 (phosphatidate, n-C14:1) (periplasm), EC 3.1.1.4
   H2O + 1,2-ditetradec-7-enoyl-sn-glycerol 3-phosphate => 1-tetradec-7-enoyl-sn-glycerol 3-phosphate + H+ + Tetradecenoate (n-C14:1)  (periplasm)

99. Lysophospholipase L1 (2-acylglycerophosphotidate, n-C14:1) (periplasm), EC 3.1.1.5
   1-tetradec-7-enoyl-sn-glycerol 3-phosphate + H2O => Glycerol 3-phosphate + H+ + Tetradecenoate (n-C14:1)  (periplasm)
   Genes: WP_005996285.1

100. Phospholipase A2 (phosphatidylethanolamine, n-C12:0) (periplasm)
   H2O + Phosphatidylethanolamine (didodecanoyl, n-C12:0) => 1-Acyl-sn-glycero-3-phosphoethanolamine (n-C12:0) + Dodecanoate (n-C12:0) + H+  (periplasm)

101. Lysophospholipase L1 (2-acylglycerophosphoethanolamine, n-C12:0) (periplasm)
   1-Acyl-sn-glycero-3-phosphoethanolamine (n-C12:0) + H2O => Dodecanoate (n-C12:0) + Sn-Glycero-3-phosphoethanolamine + H+  (periplasm)
   Genes: WP_005996285.1

102. Phospholipase A2 (phosphatidylethanolamine, n-C14:0) (periplasm)
   H2O + Phosphatidylethanolamine (ditetradecanoyl, n-C14:0) => 1-Acyl-sn-glycero-3-phosphoethanolamine (n-C14:0) + H+ + Tetradecanoate (n-C14:0)  (periplasm)

103. Lysophospholipase L1 (2-acylglycerophosphoethanolamine, n-C14:0) (periplasm)
   1-Acyl-sn-glycero-3-phosphoethanolamine (n-C14:0) + H2O => Sn-Glycero-3-phosphoethanolamine + H+ + Tetradecanoate (n-C14:0)  (periplasm)
   Genes: WP_005996285.1

104. Phospholipase A2 (phosphatidylethanolamine, n-C14:1) (periplasm)
   H2O + Phosphatidylethanolamine (ditetradec-7-enoyl, n-C14:1) => 1-Acyl-sn-glycero-3-phosphoethanolamine (n-C14:1) + H+ + Tetradecenoate (n-C14:1)  (periplasm)

105. Lysophospholipase L1 (2-acylglycerophosphoethanolamine, n-C14:1) (periplasm)
   1-Acyl-sn-glycero-3-phosphoethanolamine (n-C14:1) + H2O => Sn-Glycero-3-phosphoethanolamine + H+ + Tetradecenoate (n-C14:1)  (periplasm)
   Genes: WP_005996285.1

106. Phospholipase A2 (phosphatidylethanolamine, n-C16:0) (periplasm)
   H2O + Phosphatidylethanolamine (dihexadecanoyl, n-C16:0) => 1-Acyl-sn-glycero-3-phosphoethanolamine (n-C16:0) + H+ + Hexadecanoate (n-C16:0)  (periplasm)

107. Lysophospholipase L1 (2-acylglycerophosphoethanolamine, n-C16:0) (periplasm)
   1-Acyl-sn-glycero-3-phosphoethanolamine (n-C16:0) + H2O => Sn-Glycero-3-phosphoethanolamine + H+ + Hexadecanoate (n-C16:0)  (periplasm)
   Genes: WP_005996285.1

108. Phospholipase A2 (phosphatidylethanolamine, n-C16:1) (periplasm)
   H2O + Phosphatidylethanolamine (dihexadec-9enoyl, n-C16:1) => 1-Acyl-sn-glycero-3-phosphoethanolamine (n-C16:1) + H+ + Hexadecenoate (n-C16:1)  (periplasm)

109. Lysophospholipase L1 (2-acylglycerophosphoethanolamine, n-C16:1) (periplasm)
   1-Acyl-sn-glycero-3-phosphoethanolamine (n-C16:1) + H2O => Sn-Glycero-3-phosphoethanolamine + H+ + Hexadecenoate (n-C16:1)  (periplasm)
   Genes: WP_005996285.1

110. Phospholipase A2 (phosphatidylethanolamine, n-C18:0) (periplasm)
   H2O + Phosphatidylethanolamine (dioctadecanoyl, n-C18:0) => 1-Acyl-sn-glycero-3-phosphoethanolamine (n-C18:0) + H+ + Octadecanoate (n-C18:0)  (periplasm)

111. Lysophospholipase L1 (2-acylglycerophosphoethanolamine, n-C18:0) (periplasm)
   1-Acyl-sn-glycero-3-phosphoethanolamine (n-C18:0) + H2O => Sn-Glycero-3-phosphoethanolamine + H+ + Octadecanoate (n-C18:0)  (periplasm)
   Genes: WP_005996285.1

112. Phospholipase A2 (phosphatidylethanolamine, n-C18:1) (periplasm)
   H2O + Phosphatidylethanolamine (dioctadec-11-enoyl, n-C18:1) => 1-Acyl-sn-glycero-3-phosphoethanolamine (n-C18:1) + H+ + Octadecenoate (n-C18:1)  (periplasm)

113. Lysophospholipase L1 (2-acylglycerophosphoethanolamine, n-C18:1) (periplasm)
   1-Acyl-sn-glycero-3-phosphoethanolamine (n-C18:1) + H2O => Sn-Glycero-3-phosphoethanolamine + H+ + Octadecenoate (n-C18:1)  (periplasm)
   Genes: WP_005996285.1

Subsystem: Glycerophospholipid metabolism